Regulon: Thhalv10015583m.g targets (part 1 of 2)
Species: Eutrema salsugineum
Database: PlantRegMap
Method: promoter motif matches that lie in conserved elements or pass the FunTFBS conservation filter

Targets with a functional binding site (FunTFBS) (532):
Thhalv10000157m.g Thhalv10000167m.g Thhalv10000227m.g Thhalv10000237m.g Thhalv10000276m.g Thhalv10000314m.g Thhalv10000318m.g Thhalv10000326m.g Thhalv10000440m.g Thhalv10000442m.g Thhalv10000728m.g Thhalv10000730m.g Thhalv10000739m.g Thhalv10000754m.g Thhalv10000795m.g Thhalv10000838m.g Thhalv10000852m.g Thhalv10000853m.g Thhalv10000885m.g Thhalv10000928m.g Thhalv10000943m.g Thhalv10000956m.g Thhalv10000969m.g Thhalv10000981m.g Thhalv10001019m.g
Thhalv10001087m.g Thhalv10001283m.g Thhalv10001305m.g Thhalv10001319m.g Thhalv10001641m.g Thhalv10001716m.g Thhalv10001731m.g Thhalv10001791m.g Thhalv10001804m.g Thhalv10001836m.g Thhalv10001849m.g Thhalv10001936m.g Thhalv10002018m.g Thhalv10002069m.g Thhalv10002083m.g Thhalv10002120m.g Thhalv10002135m.g Thhalv10002197m.g Thhalv10002403m.g Thhalv10002434m.g Thhalv10002451m.g Thhalv10002514m.g Thhalv10002595m.g Thhalv10002734m.g Thhalv10002843m.g
Thhalv10003046m.g Thhalv10003129m.g Thhalv10003355m.g Thhalv10003360m.g Thhalv10003373m.g Thhalv10003518m.g Thhalv10003552m.g Thhalv10003553m.g Thhalv10003627m.g Thhalv10003629m.g Thhalv10003647m.g Thhalv10003706m.g Thhalv10003780m.g Thhalv10003791m.g Thhalv10003841m.g Thhalv10003866m.g Thhalv10003905m.g Thhalv10003965m.g Thhalv10004002m.g Thhalv10004067m.g Thhalv10004095m.g Thhalv10004130m.g Thhalv10004197m.g Thhalv10004200m.g Thhalv10004388m.g
Thhalv10004404m.g Thhalv10004429m.g Thhalv10004491m.g Thhalv10004496m.g Thhalv10004528m.g Thhalv10004539m.g Thhalv10004765m.g Thhalv10004831m.g Thhalv10004918m.g Thhalv10004927m.g Thhalv10004975m.g Thhalv10004987m.g Thhalv10005042m.g Thhalv10005191m.g Thhalv10005239m.g Thhalv10005258m.g Thhalv10005276m.g Thhalv10005280m.g Thhalv10005309m.g Thhalv10005356m.g Thhalv10005426m.g Thhalv10005455m.g Thhalv10005464m.g Thhalv10005606m.g Thhalv10005610m.g
Thhalv10005709m.g Thhalv10005716m.g Thhalv10005777m.g Thhalv10005900m.g Thhalv10005960m.g Thhalv10005992m.g Thhalv10005996m.g Thhalv10005999m.g Thhalv10006007m.g Thhalv10006029m.g Thhalv10006095m.g Thhalv10006188m.g Thhalv10006211m.g Thhalv10006327m.g Thhalv10006440m.g Thhalv10006499m.g Thhalv10006504m.g Thhalv10006523m.g Thhalv10006529m.g Thhalv10006638m.g Thhalv10006660m.g Thhalv10006712m.g Thhalv10006730m.g Thhalv10006798m.g Thhalv10006802m.g
Thhalv10006858m.g Thhalv10006899m.g Thhalv10007073m.g Thhalv10007138m.g Thhalv10007193m.g Thhalv10007298m.g Thhalv10007360m.g Thhalv10007540m.g Thhalv10007575m.g Thhalv10007614m.g Thhalv10007707m.g Thhalv10007709m.g Thhalv10007716m.g Thhalv10007724m.g Thhalv10007792m.g Thhalv10007923m.g Thhalv10007925m.g Thhalv10007927m.g Thhalv10007960m.g Thhalv10008034m.g Thhalv10008134m.g Thhalv10008150m.g Thhalv10008219m.g Thhalv10008226m.g Thhalv10008280m.g
Thhalv10008288m.g Thhalv10008417m.g Thhalv10008447m.g Thhalv10008467m.g Thhalv10008472m.g Thhalv10008540m.g Thhalv10008558m.g Thhalv10008576m.g Thhalv10008598m.g Thhalv10008642m.g Thhalv10008690m.g Thhalv10008791m.g Thhalv10008888m.g Thhalv10008938m.g Thhalv10009044m.g Thhalv10009096m.g Thhalv10009100m.g Thhalv10009118m.g Thhalv10009132m.g Thhalv10009327m.g Thhalv10009418m.g Thhalv10009436m.g Thhalv10009447m.g Thhalv10009456m.g Thhalv10009604m.g
Thhalv10009686m.g Thhalv10009847m.g Thhalv10009966m.g Thhalv10009992m.g Thhalv10010015m.g Thhalv10010065m.g Thhalv10010182m.g Thhalv10010196m.g Thhalv10010215m.g Thhalv10010217m.g Thhalv10010227m.g Thhalv10010228m.g Thhalv10010243m.g Thhalv10010268m.g Thhalv10010298m.g Thhalv10010349m.g Thhalv10010367m.g Thhalv10010445m.g Thhalv10010446m.g Thhalv10010460m.g Thhalv10010477m.g Thhalv10010478m.g Thhalv10010498m.g Thhalv10010548m.g Thhalv10010581m.g
Thhalv10010589m.g Thhalv10010675m.g Thhalv10010679m.g Thhalv10010784m.g Thhalv10010906m.g Thhalv10010909m.g Thhalv10010981m.g Thhalv10010982m.g Thhalv10011023m.g Thhalv10011054m.g Thhalv10011061m.g Thhalv10011097m.g Thhalv10011143m.g Thhalv10011277m.g Thhalv10011294m.g Thhalv10011301m.g Thhalv10011305m.g Thhalv10011318m.g Thhalv10011439m.g Thhalv10011480m.g Thhalv10011512m.g Thhalv10011531m.g Thhalv10011534m.g Thhalv10011551m.g Thhalv10011639m.g
Thhalv10011678m.g Thhalv10011709m.g Thhalv10011787m.g Thhalv10011891m.g Thhalv10012400m.g Thhalv10012416m.g Thhalv10012428m.g Thhalv10012479m.g Thhalv10012480m.g Thhalv10012517m.g Thhalv10012545m.g Thhalv10012547m.g Thhalv10012552m.g Thhalv10012609m.g Thhalv10012661m.g Thhalv10012677m.g Thhalv10012715m.g Thhalv10012777m.g Thhalv10012806m.g Thhalv10012894m.g Thhalv10012942m.g Thhalv10012945m.g Thhalv10012955m.g Thhalv10012994m.g Thhalv10013035m.g
Thhalv10013039m.g Thhalv10013124m.g Thhalv10013155m.g Thhalv10013290m.g Thhalv10013314m.g Thhalv10013334m.g Thhalv10013459m.g Thhalv10013490m.g Thhalv10013596m.g Thhalv10013606m.g Thhalv10013668m.g Thhalv10013671m.g Thhalv10013696m.g Thhalv10013798m.g Thhalv10013842m.g Thhalv10013887m.g Thhalv10013895m.g Thhalv10013921m.g Thhalv10013957m.g Thhalv10014006m.g Thhalv10014031m.g Thhalv10014121m.g Thhalv10014150m.g Thhalv10014152m.g Thhalv10014432m.g
Thhalv10014439m.g Thhalv10014588m.g Thhalv10014596m.g Thhalv10014640m.g Thhalv10014736m.g Thhalv10014763m.g Thhalv10014809m.g Thhalv10014829m.g Thhalv10014876m.g Thhalv10014914m.g Thhalv10014978m.g Thhalv10015040m.g Thhalv10015320m.g Thhalv10015325m.g Thhalv10015444m.g Thhalv10015483m.g Thhalv10015497m.g Thhalv10015655m.g Thhalv10015673m.g Thhalv10015755m.g Thhalv10015851m.g Thhalv10015891m.g Thhalv10015909m.g Thhalv10015987m.g Thhalv10016033m.g
Thhalv10016049m.g Thhalv10016073m.g Thhalv10016125m.g Thhalv10016179m.g Thhalv10016181m.g Thhalv10016260m.g Thhalv10016407m.g Thhalv10016518m.g Thhalv10016533m.g Thhalv10016683m.g Thhalv10016859m.g Thhalv10016860m.g Thhalv10016863m.g Thhalv10016892m.g Thhalv10016908m.g Thhalv10017014m.g Thhalv10017027m.g Thhalv10017189m.g Thhalv10017191m.g Thhalv10017233m.g Thhalv10017305m.g Thhalv10017310m.g Thhalv10017380m.g Thhalv10017484m.g Thhalv10017574m.g
Thhalv10017628m.g Thhalv10017687m.g Thhalv10017695m.g Thhalv10017727m.g Thhalv10017735m.g Thhalv10017761m.g Thhalv10017763m.g Thhalv10017874m.g Thhalv10017882m.g Thhalv10017916m.g Thhalv10018005m.g Thhalv10018021m.g Thhalv10018098m.g Thhalv10018125m.g Thhalv10018129m.g Thhalv10018177m.g Thhalv10018189m.g Thhalv10018229m.g Thhalv10018241m.g Thhalv10018253m.g Thhalv10018269m.g Thhalv10018371m.g Thhalv10018443m.g Thhalv10018483m.g Thhalv10018527m.g
Thhalv10018561m.g Thhalv10018711m.g Thhalv10018722m.g Thhalv10018790m.g Thhalv10018817m.g Thhalv10019098m.g Thhalv10019131m.g Thhalv10019277m.g Thhalv10019334m.g Thhalv10019411m.g Thhalv10019581m.g Thhalv10019590m.g Thhalv10019631m.g Thhalv10019689m.g Thhalv10019779m.g Thhalv10019786m.g Thhalv10019788m.g Thhalv10019824m.g Thhalv10019862m.g Thhalv10019863m.g Thhalv10019879m.g Thhalv10019881m.g Thhalv10019988m.g Thhalv10020033m.g Thhalv10020073m.g
Thhalv10020077m.g Thhalv10020092m.g Thhalv10020103m.g Thhalv10020137m.g Thhalv10020178m.g Thhalv10020182m.g Thhalv10020200m.g Thhalv10020222m.g Thhalv10020261m.g Thhalv10020390m.g Thhalv10020429m.g Thhalv10020451m.g Thhalv10020467m.g Thhalv10020503m.g Thhalv10020559m.g Thhalv10020636m.g Thhalv10020682m.g Thhalv10020724m.g Thhalv10020789m.g Thhalv10020897m.g Thhalv10021010m.g Thhalv10021033m.g Thhalv10021116m.g Thhalv10021117m.g Thhalv10021129m.g
Thhalv10021142m.g Thhalv10021159m.g Thhalv10021197m.g Thhalv10021220m.g Thhalv10021263m.g Thhalv10021323m.g Thhalv10021414m.g Thhalv10021455m.g Thhalv10021503m.g Thhalv10021563m.g Thhalv10021677m.g Thhalv10021682m.g Thhalv10021768m.g Thhalv10021920m.g Thhalv10021963m.g Thhalv10022017m.g Thhalv10022092m.g Thhalv10022101m.g Thhalv10022370m.g Thhalv10022464m.g Thhalv10022516m.g Thhalv10022536m.g Thhalv10022555m.g Thhalv10022566m.g Thhalv10022572m.g
Thhalv10022575m.g Thhalv10022589m.g Thhalv10022627m.g Thhalv10022645m.g Thhalv10022719m.g Thhalv10022766m.g Thhalv10022776m.g Thhalv10022999m.g Thhalv10023053m.g Thhalv10023141m.g Thhalv10023247m.g Thhalv10023291m.g Thhalv10023493m.g Thhalv10023507m.g Thhalv10023613m.g Thhalv10023768m.g Thhalv10023777m.g Thhalv10023900m.g Thhalv10024154m.g Thhalv10024182m.g Thhalv10024212m.g Thhalv10024215m.g Thhalv10024229m.g Thhalv10024394m.g Thhalv10024402m.g
Thhalv10024425m.g Thhalv10024451m.g Thhalv10024567m.g Thhalv10024580m.g Thhalv10024585m.g Thhalv10024628m.g Thhalv10024637m.g Thhalv10024708m.g Thhalv10024715m.g Thhalv10024865m.g Thhalv10024923m.g Thhalv10024937m.g Thhalv10025017m.g Thhalv10025027m.g Thhalv10025090m.g Thhalv10025164m.g Thhalv10025276m.g Thhalv10025330m.g Thhalv10025454m.g Thhalv10025562m.g Thhalv10025588m.g Thhalv10025774m.g Thhalv10025887m.g Thhalv10026004m.g Thhalv10026034m.g
Thhalv10026095m.g Thhalv10026100m.g Thhalv10026144m.g Thhalv10026260m.g Thhalv10026300m.g Thhalv10026342m.g Thhalv10026347m.g Thhalv10026361m.g Thhalv10026366m.g Thhalv10026407m.g Thhalv10026439m.g Thhalv10026461m.g Thhalv10026462m.g Thhalv10026477m.g Thhalv10026581m.g Thhalv10026770m.g Thhalv10026810m.g Thhalv10026811m.g Thhalv10026939m.g Thhalv10026952m.g Thhalv10027080m.g Thhalv10027142m.g Thhalv10027383m.g Thhalv10027425m.g Thhalv10027488m.g
Thhalv10027503m.g Thhalv10027579m.g Thhalv10027581m.g Thhalv10027586m.g Thhalv10027596m.g Thhalv10027623m.g Thhalv10027697m.g Thhalv10027832m.g Thhalv10027858m.g Thhalv10027995m.g Thhalv10028024m.g Thhalv10028042m.g Thhalv10028185m.g Thhalv10028301m.g Thhalv10028338m.g Thhalv10028368m.g Thhalv10028436m.g Thhalv10028437m.g Thhalv10028522m.g Thhalv10028573m.g Thhalv10028671m.g Thhalv10028711m.g Thhalv10028743m.g Thhalv10028744m.g Thhalv10028775m.g
Thhalv10028897m.g Thhalv10028937m.g Thhalv10029111m.g Thhalv10029154m.g Thhalv10029212m.g Thhalv10029343m.g Thhalv10029515m.g

Targets with a motif in a conserved element (1180):
Thhalv10011502m.g, Thhalv10025875m.g, Thhalv10018267m.g, Thhalv10006601m.g, Thhalv10015380m.g, Thhalv10018303m.g, Thhalv10026280m.g, Thhalv10010448m.g, Thhalv10013654m.g, Thhalv10015921m.g, Thhalv10006665m.g, Thhalv10011859m.g, Thhalv10001303m.g, Thhalv10003357m.g, Thhalv10014835m.g, Thhalv10024227m.g, Thhalv10028905m.g, Thhalv10018802m.g, Thhalv10016501m.g, Thhalv10004663m.g, Thhalv10009477m.g, Thhalv10017282m.g, Thhalv10006098m.g, Thhalv10027059m.g, Thhalv10016454m.g,
Thhalv10020851m.g, Thhalv10007952m.g, Thhalv10001809m.g, Thhalv10021648m.g, Thhalv10013433m.g, Thhalv10020823m.g, Thhalv10022379m.g, Thhalv10020293m.g, Thhalv10004509m.g, Thhalv10007328m.g, Thhalv10006361m.g, Thhalv10007091m.g, Thhalv10025271m.g, Thhalv10028584m.g, Thhalv10006463m.g, Thhalv10013627m.g, Thhalv10013133m.g, Thhalv10013710m.g, Thhalv10001488m.g, Thhalv10017243m.g, Thhalv10005362m.g, Thhalv10005492m.g, Thhalv10005963m.g, Thhalv10006597m.g, Thhalv10029450m.g,
Thhalv10009282m.g, Thhalv10023617m.g, Thhalv10020637m.g, Thhalv10006348m.g, Thhalv10026317m.g, Thhalv10015202m.g, Thhalv10015000m.g, Thhalv10003967m.g, Thhalv10008942m.g, Thhalv10012905m.g, Thhalv10021941m.g, Thhalv10014999m.g, Thhalv10028284m.g, Thhalv10014221m.g, Thhalv10011997m.g, Thhalv10003527m.g, Thhalv10026090m.g, Thhalv10004752m.g, Thhalv10015875m.g, Thhalv10005769m.g, Thhalv10018615m.g, Thhalv10010934m.g, Thhalv10028926m.g, Thhalv10008579m.g, Thhalv10007294m.g,
Thhalv10023220m.g, Thhalv10028386m.g, Thhalv10027483m.g, Thhalv10016043m.g, Thhalv10018564m.g, Thhalv10023899m.g, Thhalv10012717m.g, Thhalv10021284m.g, Thhalv10011303m.g, Thhalv10020471m.g, Thhalv10005188m.g, Thhalv10026097m.g, Thhalv10002490m.g, Thhalv10022204m.g, Thhalv10025570m.g, Thhalv10006051m.g, Thhalv10006695m.g, Thhalv10004604m.g, Thhalv10004534m.g, Thhalv10028426m.g, Thhalv10002446m.g, Thhalv10017176m.g, Thhalv10007381m.g, Thhalv10007545m.g, Thhalv10028210m.g,
Thhalv10009585m.g, Thhalv10004120m.g, Thhalv10025954m.g, Thhalv10028842m.g, Thhalv10009964m.g, Thhalv10017006m.g, Thhalv10001155m.g, Thhalv10012699m.g, Thhalv10005016m.g, Thhalv10004971m.g, Thhalv10026108m.g, Thhalv10022179m.g, Thhalv10002722m.g, Thhalv10007754m.g, Thhalv10017534m.g, Thhalv10009421m.g, Thhalv10008932m.g, Thhalv10007356m.g, Thhalv10028551m.g, Thhalv10017016m.g, Thhalv10019108m.g, Thhalv10024254m.g, Thhalv10004547m.g, Thhalv10020720m.g, Thhalv10019155m.g,
Thhalv10020476m.g, Thhalv10007847m.g, Thhalv10017783m.g, Thhalv10012678m.g, Thhalv10022827m.g, Thhalv10027047m.g, Thhalv10029081m.g, Thhalv10020101m.g, Thhalv10011482m.g, Thhalv10024004m.g, Thhalv10019410m.g, Thhalv10005705m.g, Thhalv10017830m.g, Thhalv10016356m.g, Thhalv10008395m.g, Thhalv10020685m.g, Thhalv10028537m.g, Thhalv10006737m.g, Thhalv10007187m.g, Thhalv10026039m.g, Thhalv10023525m.g, Thhalv10017667m.g, Thhalv10000312m.g, Thhalv10012621m.g, Thhalv10018393m.g,
Thhalv10018990m.g, Thhalv10014061m.g, Thhalv10016847m.g, Thhalv10024723m.g, Thhalv10023764m.g, Thhalv10002777m.g, Thhalv10015055m.g, Thhalv10016347m.g, Thhalv10005369m.g, Thhalv10018206m.g, Thhalv10013015m.g, Thhalv10028148m.g, Thhalv10017217m.g, Thhalv10022585m.g, Thhalv10004793m.g, Thhalv10010914m.g, Thhalv10012251m.g, Thhalv10003765m.g, Thhalv10004427m.g, Thhalv10005461m.g, Thhalv10020013m.g, Thhalv10022316m.g, Thhalv10010820m.g, Thhalv10020551m.g, Thhalv10010212m.g,
Thhalv10007383m.g, Thhalv10013102m.g, Thhalv10019986m.g, Thhalv10025068m.g, Thhalv10015079m.g, Thhalv10019633m.g, Thhalv10008738m.g, Thhalv10014928m.g, Thhalv10005955m.g, Thhalv10024634m.g, Thhalv10008542m.g, Thhalv10022057m.g, Thhalv10014080m.g, Thhalv10003747m.g, Thhalv10006149m.g, Thhalv10013568m.g, Thhalv10018484m.g, Thhalv10011571m.g, Thhalv10022201m.g, Thhalv10004442m.g, Thhalv10023612m.g, Thhalv10023929m.g, Thhalv10026867m.g, Thhalv10020602m.g, Thhalv10014581m.g,
Thhalv10016966m.g, Thhalv10018942m.g, Thhalv10010256m.g, Thhalv10016134m.g, Thhalv10010423m.g, Thhalv10019957m.g, Thhalv10016101m.g, Thhalv10024360m.g, Thhalv10011161m.g, Thhalv10013731m.g, Thhalv10006216m.g, Thhalv10019239m.g, Thhalv10028782m.g, Thhalv10015733m.g, Thhalv10019197m.g, Thhalv10013493m.g, Thhalv10000909m.g, Thhalv10027020m.g, Thhalv10009828m.g, Thhalv10002991m.g, Thhalv10008025m.g, Thhalv10021118m.g, Thhalv10025477m.g, Thhalv10002440m.g, Thhalv10005837m.g,
Thhalv10024497m.g, Thhalv10014626m.g, Thhalv10000120m.g, Thhalv10027315m.g, Thhalv10020474m.g, Thhalv10024900m.g, Thhalv10009812m.g, Thhalv10021632m.g, Thhalv10026272m.g, Thhalv10024534m.g, Thhalv10006645m.g, Thhalv10004631m.g, Thhalv10016248m.g, Thhalv10005828m.g, Thhalv10000418m.g, Thhalv10009246m.g, Thhalv10004409m.g, Thhalv10027199m.g, Thhalv10009117m.g, Thhalv10018270m.g, Thhalv10026968m.g, Thhalv10028911m.g, Thhalv10016386m.g, Thhalv10016606m.g, Thhalv10013888m.g,
Thhalv10025380m.g, Thhalv10020062m.g, Thhalv10014812m.g, Thhalv10025157m.g, Thhalv10017068m.g, Thhalv10008201m.g, Thhalv10013638m.g, Thhalv10018389m.g, Thhalv10021434m.g, Thhalv10026627m.g, Thhalv10002944m.g, Thhalv10006096m.g, Thhalv10007296m.g, Thhalv10002594m.g, Thhalv10020828m.g, Thhalv10009379m.g, Thhalv10028768m.g, Thhalv10003853m.g, Thhalv10001749m.g, Thhalv10008988m.g, Thhalv10002411m.g, Thhalv10027281m.g, Thhalv10022286m.g, Thhalv10026379m.g, Thhalv10015010m.g,
Thhalv10018652m.g, Thhalv10019853m.g, Thhalv10015860m.g, Thhalv10025342m.g, Thhalv10029466m.g, Thhalv10018683m.g, Thhalv10026362m.g, Thhalv10000325m.g, Thhalv10002727m.g, Thhalv10021715m.g, Thhalv10007287m.g, Thhalv10006389m.g, Thhalv10012516m.g, Thhalv10022626m.g, Thhalv10029272m.g, Thhalv10022565m.g, Thhalv10002108m.g, Thhalv10004003m.g, Thhalv10018994m.g, Thhalv10012783m.g, Thhalv10026187m.g, Thhalv10000137m.g, Thhalv10013708m.g, Thhalv10023826m.g, Thhalv10025549m.g,
Thhalv10020962m.g, Thhalv10020730m.g, Thhalv10025687m.g, Thhalv10007183m.g, Thhalv10006173m.g, Thhalv10016398m.g, Thhalv10003808m.g, Thhalv10011191m.g, Thhalv10021826m.g, Thhalv10022065m.g, Thhalv10024542m.g, Thhalv10003601m.g, Thhalv10019658m.g, Thhalv10017083m.g, Thhalv10020102m.g, Thhalv10002675m.g, Thhalv10001438m.g, Thhalv10024552m.g, Thhalv10019166m.g, Thhalv10008668m.g, Thhalv10021217m.g, Thhalv10000194m.g, Thhalv10005794m.g, Thhalv10007083m.g, Thhalv10004426m.g,
Thhalv10024826m.g, Thhalv10023592m.g, Thhalv10015969m.g, Thhalv10003166m.g, Thhalv10020858m.g, Thhalv10022038m.g, Thhalv10006114m.g, Thhalv10016764m.g, Thhalv10002371m.g, Thhalv10001269m.g, Thhalv10018224m.g, Thhalv10012725m.g, Thhalv10022304m.g, Thhalv10007426m.g, Thhalv10004676m.g, Thhalv10014607m.g, Thhalv10011292m.g, Thhalv10019026m.g, Thhalv10007232m.g, Thhalv10023021m.g, Thhalv10013751m.g, Thhalv10014752m.g, Thhalv10006947m.g, Thhalv10005456m.g, Thhalv10026911m.g
